One subsystem of KBase model GCF_000151105.2, a genome-scale metabolic model of Thermococcus barophilus MP: 11 reactions and 5 genes.
The model file names no subsystems; reactions are grouped by the subsystem or pathway that their identifiers have in BiGG, VMH, KEGG or MetaCyc, so a group may be only a fragment of its pathway.

1. ATP:pantothenate 4'-phosphotransferase, EC 2.7.1.33
   ATP + PAN <-> ADP + H+ + 4-phosphopantothenate  (cytosol)
   Genes: TERMP_RS09680

2. (R)-4'-Phosphopantothenate:L-cysteine ligase, EC 6.3.2.5
   CTP + L-Cysteine + 4-phosphopantothenate -> PPi + CMP + 2 H+ + (R)-4'-Phosphopantothenoyl-L-cysteine  (cytosol)
   Genes: coaBC [TERMP_RS02295]

3. N-[(R)-4'-Phosphopantothenoyl]-L-cysteine carboxy-lyase, EC 4.1.1.36
   H+ + (R)-4'-Phosphopantothenoyl-L-cysteine -> CO2 + Phosphopantetheine  (cytosol)
   Genes: coaBC [TERMP_RS02295]

4. ATP:pantetheine-4'-phosphate adenylyltransferase, EC 2.7.7.3
   ATP + Phosphopantetheine <-> PPi + Dephospho-CoA  (cytosol)
   Genes: coaD [TERMP_RS08880]

5. ATP:dephospho-CoA 3'-phosphotransferase, EC 2.7.1.24
   ATP + Dephospho-CoA -> ADP + CoA + H+  (cytosol)
   Genes: TERMP_RS07475

6. (R)-4'-Phosphopantothenate:L-cysteine ligase, EC 6.3.2.5, 6.3.2.51
   ATP + L-Cysteine + 4-phosphopantothenate -> PPi + AMP + 2 H+ + (R)-4'-Phosphopantothenoyl-L-cysteine  (cytosol)
   Genes: coaBC [TERMP_RS02295]

7. 2,3-Dihydroxy-3-methylbutanoate:NADP+ oxidoreductase (isomerizing), EC 1.1.1.86
   NADPH + H+ + ALCTT -> NADP + 2,3-Dihydroxy-isovalerate  (cytosol)

8. 2,3-Dihydroxy-3-methylbutanoate hydro-lyase, EC 4.2.1.9
   2,3-Dihydroxy-isovalerate -> H2O + 3-Methyl-2-oxobutanoate  (cytosol)

9. 5,10-Methylenetetrahydrofolate:3-methyl-2-oxobutanoate hydroxymethyltransferase, EC 2.1.2.11
   H2O + 3-Methyl-2-oxobutanoate + 5-10-Methylenetetrahydrofolate <-> Tetrahydrofolate + 2-Dehydropantoate  (cytosol)
   Genes: panB [TERMP_RS02990]

10. (R)-Pantoate:NADP+ 2-oxidoreductase, EC 1.1.1.169
   NADPH + H+ + 2-Dehydropantoate -> NADP + Pantoate  (cytosol)

11. CoA:apo-[acyl-carrier-protein] pantetheinephosphotransferase, EC 2.7.8.-, 2.7.8.7
   CoA + apo-ACP -> Adenosine 3-5-bisphosphate + ACP  (cytosol)

Genes: coaBC, TERMP_RS07475, coaD, TERMP_RS09680, panB

Subsystem: Pantothenate and CoA biosynthesis